Target: Slc12a9
Organism: Mus musculus (translated from human by orthology)
Evidence: text mining, prediction, high-throughput screens or automatic expansion of pathway diagrams; not curated as such by hand
Identifier: Q99MR3
Protein name: Solute carrier family 12 member 9

Text-mined or predicted regulation:
- Transcription factors without a cited paper, each regulates transcription of Slc12a9: Ctcf, Egr1, Ets1, Foxp1, Gata2, Hnf4a, Tal1, Tfap2c, Znf263 [PAZAR, DoRothEA confidence D]; Rad21 [ENCODE-proximal]